Cysteine Metabolism in Sphingobacterium thalpophilum DSM 11723
Subsystem of EMBL GEMs Sphingobacterium thalpophilum DSM 11723, a genome-scale metabolic model of Sphingobacterium thalpophilum DSM 11723. It holds 13 reactions and 18 genes.
The model file names no subsystems; reactions are grouped by the subsystem or pathway that their identifiers have in BiGG, VMH, KEGG or MetaCyc, so a group may be only a fragment of its pathway.

- Cys-Gly + H2O -> L-Cysteine + Glycine in the cytosol. Alanyl aminopeptidase (cys-gly) (EC 3.4.13.18), encoded by FGL37_RS23785 [WP_028068437_1] or FGL37_RS15775 [WP_028069065_1] or FGL37_RS05495 [WP_028070739_1] or FGL37_RS18325 [WP_028071635_1].
- O-Acetyl-L-serine + Reduced thioredoxin + Thiosulfate <-> Acetate + L-Cysteine + H+ + Sulfite + Oxidized thioredoxin in the cytosol. Cysteine synthase  Thiosulfate (EC 2.5.1.47, 2.5.1.49, 4.2.99.8), encoded by FGL37_RS16785 [WP_028068875_1].
- L-Cysteine + H2O -> Hydrogen sulfide + Ammonium + Pyruvate in the cytosol. Cysteine Desulfhydrase (EC 4.4.1.8), encoded by FGL37_RS08840 [WP_028071738_1] or FGL37_RS09735 [WP_028071899_1].
- O-Acetyl-L-serine + Hydrogen sulfide -> Acetate + L-Cysteine + H+ in the cytosol. Cysteine synthase (EC 2.5.1.65), encoded by FGL37_RS23255 [WP_028068333_1] or FGL37_RS16785 [WP_028068875_1] or cysM [WP_028072385_1].
- L-Cysteine -> L-Alanine + Sulfur in the cytosol. Cysteine desulfurase, encoded by FGL37_RS18325 [WP_028071635_1].
- 2-Oxoglutarate + L-Cysteine <-> L-Glutamate + Mercaptopyruvate in the cytosol. Cysteine transaminase (EC 2.6.1.3), encoded by FGL37_RS24530 [WP_028068574_1].
- O-Acetyl-L-serine + Hydrogen sulfide -> Acetate + L-Cysteine in the cytosol. Cysteine synthase (EC 2.5.1.47, 2.5.1.65), encoded by FGL37_RS16785 [WP_028068875_1].
- ATP + GTP + H2O + Sulfate -> Adenosine 5'-phosphosulfate + GDP + Phosphate + Diphosphate in the cytosol. Sulfate adenyltransferase (EC 2.7.7.4), encoded by tuf [WP_028072656_1] or (FGL37_RS21405 [WP_028070336_1] and cysD [WP_028070337_1]).
- Adenosine 5'-phosphosulfate + ATP -> ADP + H+ + 3'-Phosphoadenylyl sulfate in the cytosol. Adenylyl-sulfate kinase (EC 2.7.1.25), encoded by FGL37_RS06745 [WP_028069330_1] or (FGL37_RS21405 [WP_028070336_1] and cysD [WP_028070337_1]).
- 3'-Phosphoadenylyl sulfate + Reduced thioredoxin -> 2 H+ + Adenosine 3',5'-bisphosphate + Sulfite + Oxidized thioredoxin in the cytosol. Phosphoadenylyl-sulfate reductase (thioredoxin) (EC 1.8.4.8), encoded by trxA [WP_028071345_1] or FGL37_RS18340 [WP_037534193_1].
- H2O + Adenosine 3',5'-bisphosphate -> AMP + Phosphate in the cytosol. 3',5'-bisphosphate nucleotidase (EC 3.1.3.7), encoded by surE [WP_028071098_1].
- Acetyl-CoA + L-Serine <-> O-Acetyl-L-serine + CoA in the cytosol. Serine O-acetyltransferase (EC 2.3.1.30), encoded by FGL37_RS12530 [WP_037534565_1].
- O-Acetyl-L-serine + Thiosulfate -> Acetate + S-Sulfo-L-cysteine in the cytosol. O-acetyl-L-serine sulfhydrylase (EC 2.5.1.47), encoded by FGL37_RS16785 [WP_028068875_1] or cysM [WP_028072385_1].